# Fructose and mannose metabolism - Pyrococcus abyssi
KEGG pathway pab00051
Organism: Pyrococcus abyssi (Prokaryotes > Archaea > Methanobacteriota > Pyrococcus)
Genes are placed on KEGG's reference pathway by orthology. The organism may not use every step.
Class: Metabolism > Carbohydrate metabolism

[GDP-Man biosynthesis, Fru-6P => GDP-Man (module M01000, complete in this genome)]
Step 1: D-Fructose 6-phosphate <=> D-Mannose 6-phosphate. D-Mannose 6-phosphate <=> D-Fructose 6-phosphate (R00772, EC 5.3.1.8). Catalysed by mannose-1-phosphate guanylyltransferase / mannose-6-phosphate isomerase: manC (PAB0818).
Step 2: D-Mannose 6-phosphate <=> D-Mannose 1-phosphate (R01818, EC 5.4.2.8). Catalysed by phosphomannomutase / phosphoglucomutase: pmm (PAB0819).
Step 3: D-Mannose 1-phosphate => GDP-mannose. GTP + D-Mannose 1-phosphate <=> Diphosphate + GDP-mannose (R00885, EC 2.7.7.13). Catalysed by mannose-1-phosphate guanylyltransferase: mpg (PAB0317), PAB0645; mannose-1-phosphate guanylyltransferase / mannose-6-phosphate isomerase: manC.

[Further reactions]
  D-Fructose => D-Fructose 6-phosphate. ATP + D-Fructose <=> ADP + D-Fructose 6-phosphate (R00760, EC 2.7.1.4). Catalysed by fructokinase: scrk (PAB0482).
  D-Fructose 1,6-bisphosphate => D-Fructose 6-phosphate. D-Fructose 1,6-bisphosphate + H2O <=> D-Fructose 6-phosphate + Orthophosphate (R00762, EC 3.1.3.11). Catalysed by fructose 1,6-bisphosphate aldolase/phosphatase: PAB1515.
  D-Fructose 1,6-bisphosphate <=> D-Glyceraldehyde 3-phosphate. D-Fructose 1,6-bisphosphate <=> Glycerone phosphate + D-Glyceraldehyde 3-phosphate (R01068, EC 4.1.2.13). Catalysed by fructose 1,6-bisphosphate aldolase/phosphatase: PAB1515; fructose-bisphosphate aldolase, class I: PAB0049.
  D-Glyceraldehyde 3-phosphate <=> Glycerone phosphate (R01015, EC 5.3.1.1). Catalysed by triosephosphate isomerase (TIM): PAB1208.
  D-Fructose 1-phosphate <=> Glycerone phosphate + D-Glyceraldehyde (R02568, EC 4.1.2.13). Catalysed by fructose 1,6-bisphosphate aldolase/phosphatase: PAB1515; fructose-bisphosphate aldolase, class I: PAB0049.
  GDP-mannose => 2-(alpha-D-Mannosyl)-3-phosphoglycerate. GDP-mannose + 3-Phospho-D-glycerate <=> GDP + 2-(alpha-D-Mannosyl)-3-phosphoglycerate (R05768, EC 2.4.1.217). Catalysed by mannosyl-3-phosphoglycerate synthase: PAB0816.
  2-(alpha-D-Mannosyl)-3-phosphoglycerate => 2-O-(alpha-D-Mannosyl)-D-glycerate. 2-(alpha-D-Mannosyl)-3-phosphoglycerate + H2O <=> 2-O-(alpha-D-Mannosyl)-D-glycerate + Orthophosphate (R05790, EC 3.1.3.70). Catalysed by mannosyl-3-phosphoglycerate phosphatase: PAB0817.
  L-Fuculose 1-phosphate => (S)-Lactaldehyde + Glycerone phosphate. L-Fuculose 1-phosphate <=> Glycerone phosphate + (S)-Lactaldehyde (R02262, EC 4.1.2.17). Catalysed by L-fuculose-phosphate aldolase: fucA (PAB0117).

[Modules complete in this genome]
  GDP-Man biosynthesis, Fru-6P => GDP-Man (M01000)
